TRNA-queuosine biosynthesis in Corynebacterium suranareeae

Class: tRNA modification. Proteins placed by automatic annotation (unreviewed entries).

Member: tRNA-guanosine(34) preQ1 transglycosylase (EC 2.4.2.29). Genes: tgt (N24_0353, A0A160PN01)
  7-aminomethyl-7-carbaguanine + guanosine(34) in tRNA = 7-aminomethyl-7-carbaguanosine(34) in tRNA + guanine [RHEA:24104]
